Vancomycin resistance - Bartonella alsatica
KEGG pathway bals01502
Organism: Bartonella alsatica (Prokaryotes > Bacteria > Alphaproteobacteria > Bartonella)
Genes are placed on KEGG's reference pathway by orthology. The organism may not use every step.
Class: Human Diseases > Drug resistance: antimicrobial

Vancomycin (VCM) is a glycopeptide antibiotic agent that inhibits the synthesis of peptidolgycan in the production of bacterial cell walls. It is active in most Gram-positive bacteria and acts by binding to the D-Ala-D-Ala C-terminus of pentapeptide, thus blocking the addition of subunits to the peptidoglycan backbone. The resistance to VCM was first described among enterococci in the late 1980s in Europe. Subsequently, vancomycin-resistant enteococci (VRE) have been observed in many countries. The genes encoding resistance are carried on plasmids that can tranfer themselves from cell to cell and on tranponsons that can jump from plamids to the chromosome. Up to now, at least six resistance operon types are characterized, namely VanA, VanB, VanC, VanD, VanE and VanG. The VanA and VanB operons are detected on plasmids or in the chromosome, whereas the rest are found in the chromosome. In addition, Streptomyces, which is non-pathogenic, non-glycopeptide-producing actinomycete, also shows high-level resistance to VCM. In Streptomyces, novel genes (vanK and vanJ) are characterized with no counterparts found in the resistance clusters of pathogenic bacteria. The expression of vancomycin resistance pathway is induced by the VanS-VanR two component system, and D-Ala-D-Lac or D-Ala-D-Ser dipsipeptides are formed in place of D-Ala-D-Ala dipeptide. Thus, VCM cannot bind to pentadepsipeptide[D-Lac] or pentadepsipeptide[D-Ser]. The D-Ala-D-Lac variation shows high levels of resistance to VCM, especially in VanA type, wheras the D-Ala-D-Ser variation shows low levels of resistance. The modified pepidoglycan can interact with cross-linking enzymes (PBPs), thus cell wall is successfully formed.

Genes:
* HWV54_01410: D-alanine--D-alanine ligase [K01921; EC 6.3.2.4]
* alr (HWV54_02085): alanine racemase [K01775; EC 5.1.1.1]
* murF (HWV54_01445): UDP-N-acetylmuramoyl-tripeptide--D-alanyl-D-alanine ligase [K01929; EC 6.3.2.10]
* HWV54_01440: phospho-N-acetylmuramoyl-pentapeptide-transferase [K01000; EC 2.7.8.13]
* HWV54_01425: UDP-N-acetylglucosamine--N-acetylmuramyl-(pentapeptide) pyrophosphoryl-undecaprenol N-acetylglucosamine transferase [K02563; EC 2.4.1.227]
